Ascorbate and aldarate metabolism - Christiangramia salexigens
KEGG pathway grl00053
Organism: Christiangramia salexigens (Prokaryotes > Bacteria > Bacteroidota > Christiangramia)
Projected from a reference pathway through KEGG orthologs, so not all of it need apply to this organism.
Class: Metabolism > Carbohydrate metabolism

Reactions:
UDP-glucose => UDP-glucuronate. UDP-glucose + H2O + 2 NAD+ <=> UDP-glucuronate + 2 NADH + 2 H+ (R00286, EC 1.1.1.22). Catalysed by UDPglucose 6-dehydrogenase: LPB144_02045.
D-Glucuronate <=> L-Gulonate. L-Gulonate + NADP+ <=> D-Glucuronate + NADPH + H+ (R01481, EC 1.1.1.2). Catalysed by alcohol dehydrogenase (NADP+): LPB144_02685.
